EMBL GEMs Fervidobacterium nodosum Rt17 B1: Anaplerotic Reactions
Organism: Fervidobacterium nodosum Rt17 B1
3 reactions and 3 genes.
The model file names no subsystems; reactions are grouped by the subsystem or pathway that their identifiers have in BiGG, VMH, KEGG or MetaCyc, so a group may be only a fragment of its pathway.

- L-Malate + NAD+ → CO2 + NADH + Pyruvate in the cytosol. Malic enzyme (NAD) (EC 1.1.1.39), encoded by WP_011993656.1.
- H2O + Diphosphate → H+ + 2 Phosphate in the cytosol. Inorganic diphosphatase (EC 3.6.1.1), encoded by WP_011994180.1.
- ATP + Oxaloacetate → ADP + CO2 + Phosphoenolpyruvate in the cytosol. Phosphoenolpyruvate carboxykinase (EC 4.1.1.49), encoded by WP_011994592.1.